A KEGG organism pathway
Organism: Faecalibacterium prausnitzii SL3/3 (Prokaryotes > Bacteria > Clostridia > Faecalibacterium)
Projected from a reference pathway through KEGG orthologs, so not all of it need apply to this organism.

## Genes
FPR_23240: Single-stranded DNA-specific exonuclease [K07462; EC 3.1.-.-]
FPR_27670: exonuclease RecJ [K07462; EC 3.1.-.-]
FPR_24250: single-strand binding protein [K03111]
FPR_09150: recF protein [K03629]
FPR_30650: DNA replication and repair protein RecO [K03584]
FPR_28120: recombination protein RecR [K06187]
FPR_11830: RecA protein [K03553]
FPR_04940: DNA polymerase I [K02335; EC 2.7.7.7]
FPR_11040: Holliday junction DNA helicase subunit RuvA [K03550]
FPR_11050: Holliday junction DNA helicase, RuvB subunit [K03551; EC 5.6.2.4]
FPR_14350: Predicted transcriptional regulator containing an HTH domain and an uncharacterized domain shared with the mammalian protein Schlafen [K03655; EC 5.6.2.4]
FPR_19830: ATP-dependent DNA helicase RecG [K03655; EC 5.6.2.4]
FPR_31080: DNA polymerase III catalytic subunit, DnaE type [K02337; EC 2.7.7.7]
FPR_28100: DNA polymerase III, subunits gamma and tau [K02343; EC 2.7.7.7]
FPR_06720: DNA polymerase III, delta subunit [K02340; EC 2.7.7.7]
FPR_09290: hypothetical protein [K02341; EC 2.7.7.7]
FPR_30170: primosomal protein N' [K04066; EC 5.6.2.4]

Name of this pathway: Homologous recombination - Faecalibacterium prausnitzii SL3/3
KEGG pathway fpa03440
Class: Genetic Information Processing > Replication and repair
